Malonyl-CoA biosynthesis in Gracilibacillus salitolerans

Class: Lipid metabolism. Proteins placed by automatic annotation (unreviewed entries).

Sub-pathway: malonyl-CoA from acetyl-CoA
Step 1 of 1: biotin carboxylase (EC 6.3.4.14). Genes: accC (GI584_12965, A0A5Q2TLE4)
  N(6)-biotinyl-L-lysyl-[protein] + hydrogencarbonate + ATP = N(6)-carboxybiotinyl-L-lysyl-[protein] + ADP + phosphate + H(+) [RHEA:13501]
Step 1 of 1: acetyl-CoA carboxytransferase (EC 2.1.3.15). Genes: accA (GI584_15130, A0A5Q2TMC4), accD (GI584_15135, A0A5Q2TMH4)
  N(6)-carboxybiotinyl-L-lysyl-[protein] + acetyl-CoA = N(6)-biotinyl-L-lysyl-[protein] + malonyl-CoA [RHEA:54728]
